Protein biosynthesis > ribosome biogenesis > rRNA biosynthesis > ITS1 rRNA removal > pre-rRNA processing endonuclease (NOB1)
Prasinoderma coloniale, MapMan bin assignment (PLAZA 5.0)

Identifier: 17.1.1.8.3
Parent bin: Protein biosynthesis > ribosome biogenesis > rRNA biosynthesis > ITS1 rRNA removal

Genes assigned to this bin (1):
- PRCOL_00006831
